Dimethylallyl diphosphate biosynthesis in Lasius niger

Class: Isoprenoid biosynthesis. Proteins placed by automatic annotation (unreviewed entries).

Sub-pathway: dimethylallyl diphosphate from isopentenyl diphosphate
Step 1 of 1: isopentenyl-diphosphate Delta-isomerase (EC 5.3.3.2). Genes: RF55_26463 (A0A0J7ML76), RF55_8827 (A0A0J7NFJ4)
  isopentenyl diphosphate = dimethylallyl diphosphate [RHEA:23284]
